Glycosylphosphatidylinositol-anchor biosynthesis in Agromyces bracchium

Class: Glycolipid biosynthesis. Proteins placed by automatic annotation (unreviewed entries).

Other members. Genes: GJ743_09235 (A0A6I3M6H4)
